Pathway: Starch and sucrose metabolism - Thalassospira tepidiphila
KEGG pathway ttb00500
Organism: Thalassospira tepidiphila (Prokaryotes > Bacteria > Alphaproteobacteria > Thalassospira)
Derived from the reference map by orthology, which does not show that the pathway is active here.
Only part of this genome's gene assignments is listed here.
Class: Metabolism > Carbohydrate metabolism

Reactions:
- D-Glucose 1-phosphate => UDP-glucose. UTP + D-Glucose 1-phosphate <=> Diphosphate + UDP-glucose (R00289, EC 2.7.7.9). Catalysed by UTP--glucose-1-phosphate uridylyltransferase: MACH01_12530.
- D-Glucose 1-phosphate => CDP-glucose. CTP + D-Glucose 1-phosphate <=> Diphosphate + CDP-glucose (R00956, EC 2.7.7.33). Catalysed by glucose-1-phosphate cytidylyltransferase: ddhA (MACH01_23290).
- D-Glucose => D-Glucose 6-phosphate. ATP + D-Glucose <=> ADP + D-Glucose 6-phosphate (R00299, EC 2.7.1.2). Catalysed by glucokinase: MACH01_24830.
- D-Glucose 6-phosphate <=> D-Fructose 6-phosphate (R00771, EC 5.3.1.9). Catalysed by glucose-6-phosphate isomerase: pgi (MACH01_15140).
- Cellobiose => D-Glucose. Cellobiose + H2O <=> 2 D-Glucose (R00306, EC 3.2.1.21). Catalysed by beta-glucosidase: MACH01_38190.
- Cellodextrin => Cellobiose + D-Glucose. Cellodextrin + (n-2) H2O <=> (n-2) D-Glucose + Cellobiose (R02887, EC 3.2.1.21). Catalysed by beta-glucosidase: MACH01_38190.
- Maltose => D-Glucose. Maltose + H2O <=> 2 D-Glucose (R00028, EC 3.2.1.20). Catalysed by alpha-glucosidase: MACH01_24880.
- Sucrose => D-Glucose + D-Fructose. Sucrose + H2O <=> D-Fructose + D-Glucose (R00801, EC 3.2.1.20). Catalysed by alpha-glucosidase: MACH01_24880.
- D-Fructose => D-Fructose 6-phosphate. ATP + D-Fructose <=> ADP + D-Fructose 6-phosphate (R00760, EC 2.7.1.4). Catalysed by fructokinase: scrK (MACH01_15130).
- beta-D-Glucoside => D-Glucose. beta-D-Glucoside + H2O <=> D-Glucose + ROH (R03527, EC 3.2.1.21). Catalysed by beta-glucosidase: MACH01_38190.
